Organism: Homo sapiens
Evidence: text mining, prediction, high-throughput screens or automatic expansion of pathway diagrams; not curated as such by hand

Text-mined or predicted regulation:
- Transcription factors without a cited paper, each regulates transcription of [this gene product]: CEBPA, ETS1, HNF4A [PAZAR, DoRothEA confidence D]; CTCF [ARACNe-GTEx, PAZAR, DoRothEA confidence D]

Target: PLRG1
Identifier: O43660
Protein name: Pleiotropic regulator 1